TCA cycle, glyoxylate bypass in Qingshengfaniella alkalisoli LN3S51

Genome GCF_007855645.1 (Alphaproteobacteria); 2 of 2 orthologous groups present.

- AceA, Isocitrate lyase (COG2224; EC 4.1.3.1): FPZ52_RS16105 (WP_146366627.1, 539 aa)
  D-threo-isocitrate = glyoxylate + succinate
- AceB, Malate synthase (COG2225; EC 2.3.3.9): FPZ52_RS07165 (WP_146364805.1, 719 aa), FPZ52_RS16100 (WP_146366626.1, 541 aa)
  glyoxylate + acetyl-CoA + H2O = (S)-malate + CoA + H(+)
